MapMan bin: Protein translocation > peroxisome > importomer translocation system > receptor polyubiquitination system
Species: Hordeum vulgare
Database: MapMan bin assignment (PLAZA 5.0)
Identifier: 23.4.1.4
Parent bin: Protein translocation > peroxisome > importomer translocation system
Child terms with annotated genes: Protein translocation > peroxisome > importomer translocation system > receptor polyubiquitination system > component Pex2 (1); Protein translocation > peroxisome > importomer translocation system > receptor polyubiquitination system > component Pex10 (1)

Protein translocation > peroxisome > importomer translocation system > receptor polyubiquitination system > component Pex2 (1):
Horvu_MOREX_7H01G408500

Protein translocation > peroxisome > importomer translocation system > receptor polyubiquitination system > component Pex10 (1):
- Horvu_MOREX_2H01G213500
